Oryzalide A biosynthesis

Organism: Citrus sinensis
Source: Plant Reactome R-CSI-9610720; GO: diterpene phytoalexin biosynthetic process (GO:0051502)

Inferred computationally, by protein orthology, from the curated rice pathway; names of forms and residue numbers follow that pathway's proteins.

Part of: Secondary metabolism

Steps in order:

Step 1: ent-isokaurene biosynthesis
Inputs: ent-copalyl diphosphate
Outputs: diphosphate + ent-isokaurene
Takes place in: plastid stroma
Catalyst: orange1.1g004193m, ent-isokaurene synthase activity
Where:
  ent-copalyl diphosphate = 5beta,9alpha,10alpha-labda-8(20),13-dien-15-yl diphosphate
Followed by: step 2

Step 2: ent-2alpha-hydroxyisokaurene biosynthesis
Inputs: NADPH + O2 + ent-isokaurene
Outputs: H2O + NADP+ + ent-2α-hydroxyisokaurene
Takes place in: plastid stroma
Catalyst: Homologues of ent-isokaurene C2-hydroxylase [plastid membrane], ent-isokaurene C2-hydroxylase activity (EC 1.14.14.76)
Where:
  ent-2α-hydroxyisokaurene = 2beta-hydroxy-ent-isokaurene
  Homologues of ent-isokaurene C2-hydroxylase = any of orange1.1g010315m, orange1.1g045050m, orange1.1g038414m, orange1.1g020458m, orange1.1g020837m, orange1.1g011227m, orange1.1g045275m, orange1.1g010614m, orange1.1g010334m, orange1.1g010699m, orange1.1g012239m, orange1.1g012366m, orange1.1g038967m, orange1.1g010369m, orange1.1g016245m, orange1.1g044178m, orange1.1g011096m, orange1.1g009976m

Participating genes (19): orange1.1g004193m, orange1.1g009976m, orange1.1g010315m, orange1.1g010334m, orange1.1g010369m, orange1.1g010614m, orange1.1g010699m, orange1.1g011096m, orange1.1g011227m, orange1.1g012239m, orange1.1g012366m, orange1.1g016245m, orange1.1g020458m, orange1.1g020837m, orange1.1g038414m, orange1.1g038967m, orange1.1g044178m, orange1.1g045050m, orange1.1g045275m